adenine and adenosine salvage VI

Organism: Zea mays Tzi8
Source: MaizeGDB_E2P2_Tzi8 E2P2 pathway table (computationally predicted pathway/genome database)

Identifier: PWY-6619
Pathway class: Adenine and Adenosine Salvage
Evidence in the reference record: computational

Summary (from the reference record of this pathway):
Adenosine nucleotides can be synthesized de novo. In that route AMP (AMP) is synthesized via inosine-5'-phosphate (IMP) and adenylo-succinate, which is converted to AMP by the action of adenylosuccinate lyase (see adenosine nucleotides de novo biosynthesis). Note that the free base adenine or the ribonucleoside adenosine are not produced via the de novo pathway. Many organisms can also recycle adenosine nucleotides by a combination of degradation and salvage pathways. The degradation pathways are responsible for the conversion of the nucleotides to the nucleoside (adenosine) and free base form (adenine), and further degradation to compounds that can be catabolized to basic building blocks (for example, see adenosine nucleotides degradation II). However, both adenosine and adenine can be salvaged by certain enzymes, and be converted back to nucleotide form. The enzyme adenosine kinase (EC 2.7.1.20) can phosphorylate adenosine directly to the mono-nucleotide AMP. The enzyme has been described in bacteria, yeast, plants and animals [PMID 5092557, 8577746, 11115893, 16511094, 17869216, 19329636]. Other routes from adenosine to AMP involve two steps, and are described in adenine and adenosine salvage I and adenine and adenosine salvage II. Either of these routes enables the organism to salvage the degradation products of adenosine nucleotides, and recycle them back to nucleotide form.

Reactions in order:
1. adenosine + ATP => H+ + AMP + ADP (EC 2.7.1.20; ADENOSINE-KINASE-RXN)
   enzyme: adenosine kinase, encoded by Zm00042ab078420, Zm00042ab092970, Zm00042ab192680, Zm00042ab258540

Genes (4): Zm00042ab078420, Zm00042ab092970, Zm00042ab192680, Zm00042ab258540
